MapMan bin: Protein homeostasis > ubiquitin-proteasome system > ubiquitin-fold protein conjugation > Cullin-based ubiquitylation complexes > SKP1-CUL1-FBX (SCF) E3 ubiquitin ligase complexes > F-BOX substrate adaptor activities > substrate adaptor (RAE-like)
Species: Trifolium pratense
Database: MapMan bin assignment (PLAZA 5.0)
Identifier: 19.2.2.8.1.4.4
Parent bin: Protein homeostasis > ubiquitin-proteasome system > ubiquitin-fold protein conjugation > Cullin-based ubiquitylation complexes > SKP1-CUL1-FBX (SCF) E3 ubiquitin ligase complexes > F-BOX substrate adaptor activities

Genes assigned to this bin (3):
- TPR.G1659
- TPR.G5266
- TPR.G5280
